A KEGG organism pathway
Organism: Nitrosococcus halophilus (Prokaryotes > Bacteria > other Gammaproteobacteria > Nitrosococcus)
Projected from a reference pathway through KEGG orthologs, so not all of it need apply to this organism.

Reaction sequence 1 (genes listed for only part of it)
Step 1: GTP => Formamidopyrimidine nucleoside triphosphate. GTP + H2O <=> Formamidopyrimidine nucleoside triphosphate (R00428, EC 3.5.4.16). Catalysed by GTP cyclohydrolase IA: Nhal_1382; GTP cyclohydrolase IB: Nhal_2796.
Step 2: Formamidopyrimidine nucleoside triphosphate => 2,5-Diaminopyrimidine nucleoside triphosphate. Formamidopyrimidine nucleoside triphosphate + H2O <=> 2,5-Diaminopyrimidine nucleoside triphosphate + Formate (R05046, EC 3.5.4.16). Catalysed by GTP cyclohydrolase IA: Nhal_1382; GTP cyclohydrolase IB: Nhal_2796.
Step 3: 2,5-Diaminopyrimidine nucleoside triphosphate <=> 2,5-Diamino-6-(5'-triphosphoryl-3',4'-trihydroxy-2'-oxopentyl)-amino-4-oxopyrimidine (R05048, EC 3.5.4.16). Catalysed by GTP cyclohydrolase IA: Nhal_1382; GTP cyclohydrolase IB: Nhal_2796.
Step 4: 2,5-Diamino-6-(5'-triphosphoryl-3',4'-trihydroxy-2'-oxopentyl)-amino-4-oxopyrimidine => 7,8-Dihydroneopterin 3'-triphosphate. 7,8-Dihydroneopterin 3'-triphosphate + H2O <=> 2,5-Diamino-6-(5'-triphosphoryl-3',4'-trihydroxy-2'-oxopentyl)-amino-4-oxopyrimidine (R04639, EC 3.5.4.16). Catalysed by GTP cyclohydrolase IA: Nhal_1382; GTP cyclohydrolase IB: Nhal_2796.
Step 5: 7,8-Dihydroneopterin 3'-triphosphate => Dihydroneopterin phosphate. Reaction R04638. No gene is listed for this step.
Step 6: Dihydroneopterin phosphate => 7,8-Dihydroneopterin. Reaction R04621. No gene is listed for this step.
- Alternative to steps 5-6: 7,8-Dihydroneopterin 3'-triphosphate => 7,8-Dihydroneopterin. 7,8-Dihydroneopterin 3'-triphosphate + 3 H2O <=> 7,8-Dihydroneopterin + 3 Orthophosphate (R04620, EC 3.1.3.1). Catalysed by alkaline phosphatase D: Nhal_2102.
Step 7: 7,8-Dihydroneopterin => 6-(Hydroxymethyl)-7,8-dihydropterin. 7,8-Dihydroneopterin <=> Glycolaldehyde + 6-(Hydroxymethyl)-7,8-dihydropterin (R03504, EC 4.1.2.25). Catalysed by 7,8-dihydroneopterin aldolase/epimerase/oxygenase: Nhal_0031.
Step 8: 6-(Hydroxymethyl)-7,8-dihydropterin => 6-Hydroxymethyl-7,8-dihydropterin diphosphate. ATP + 6-(Hydroxymethyl)-7,8-dihydropterin <=> AMP + 6-Hydroxymethyl-7,8-dihydropterin diphosphate (R03503, EC 2.7.6.3). Catalysed by 2-amino-4-hydroxy-6-hydroxymethyldihydropteridine diphosphokinase: Nhal_0030, Nhal_1071.
Step 9: From the product of step 7: 6-(Hydroxymethyl)-7,8-dihydropterin => Dihydropteroate. 6-(Hydroxymethyl)-7,8-dihydropterin + 4-Aminobenzoate <=> Dihydropteroate + H2O (R03066, EC 2.5.1.15). Catalysed by dihydropteroate synthase: Nhal_3704.
Step 10: From the product of step 8: 6-Hydroxymethyl-7,8-dihydropterin diphosphate => Dihydropteroate. 6-Hydroxymethyl-7,8-dihydropterin diphosphate + 4-Aminobenzoate <=> Diphosphate + Dihydropteroate (R03067, EC 2.5.1.15). Catalysed by dihydropteroate synthase: Nhal_3704.
Step 11: Dihydropteroate => Dihydrofolate. ATP + Dihydropteroate + L-Glutamate <=> ADP + Orthophosphate + Dihydrofolate (R02237, EC 6.3.2.12, 6.3.2.17). Catalysed by dihydrofolate synthase / folylpolyglutamate synthase: Nhal_1972.
Step 12: Dihydrofolate <=> Tetrahydrofolate. Tetrahydrofolate + NAD+ <=> Dihydrofolate + NADH + H+ (R00936, EC 1.5.1.3). Catalysed by dihydrofolate reductase: Nhal_3903. Alternatively: Tetrahydrofolate + NADP+ <=> Dihydrofolate + NADPH + H+ (R00939, EC 1.5.1.3). Catalysed by dihydrofolate reductase: Nhal_3903.

Reaction sequence 2
Step 1: GTP => Formamidopyrimidine nucleoside triphosphate. Reaction R00428 (Nhal_1382, Nhal_2796), as in step 1 of reaction sequence 1.
Step 2: Formamidopyrimidine nucleoside triphosphate => 2,5-Diaminopyrimidine nucleoside triphosphate. Reaction R05046 (Nhal_1382, Nhal_2796), as in step 2 of reaction sequence 1.
Step 3: 2,5-Diaminopyrimidine nucleoside triphosphate => 2,5-Diamino-6-(5'-triphosphoryl-3',4'-trihydroxy-2'-oxopentyl)-amino-4-oxopyrimidine. Reaction R05048 (Nhal_1382, Nhal_2796), as in step 3 of reaction sequence 1.
Step 4: 2,5-Diamino-6-(5'-triphosphoryl-3',4'-trihydroxy-2'-oxopentyl)-amino-4-oxopyrimidine => 7,8-Dihydroneopterin 3'-triphosphate. Reaction R04639 (Nhal_1382, Nhal_2796), as in step 4 of reaction sequence 1.
Step 5: 7,8-Dihydroneopterin 3'-triphosphate => 6-Carboxy-5,6,7,8-tetrahydropterin. 7,8-Dihydroneopterin 3'-triphosphate + H2O <=> 6-Carboxy-5,6,7,8-tetrahydropterin + Acetaldehyde + Triphosphate (R09959, EC 4.1.2.50). Catalysed by 6-pyruvoyltetrahydropterin/6-carboxytetrahydropterin synthase: Nhal_2797.
Step 6: 6-Carboxy-5,6,7,8-tetrahydropterin => 7-Carboxy-7-carbaguanine. 6-Carboxy-5,6,7,8-tetrahydropterin <=> 7-Carboxy-7-carbaguanine + Ammonia (R10002, EC 4.3.99.3). Catalysed by 7-carboxy-7-deazaguanine synthase: Nhal_0186.
Step 7: 7-Carboxy-7-carbaguanine => 7-Cyano-7-carbaguanine. 2 ATP + Ammonia + 7-Carboxy-7-carbaguanine <=> 2 AMP + 2 Diphosphate + 7-Cyano-7-carbaguanine (R09978, EC 6.3.4.20). Catalysed by 7-cyano-7-deazaguanine synthase: Nhal_0187.
Step 8: 7-Cyano-7-carbaguanine => 7-Aminomethyl-7-carbaguanine. 7-Aminomethyl-7-carbaguanine + 2 NADP+ <=> 7-Cyano-7-carbaguanine + 2 NADPH + 2 H+ (R07605, EC 1.7.1.13). Catalysed by 7-cyano-7-deazaguanine reductase: Nhal_1446.

Reaction sequence 3
Step 1: GTP => (8S)-3',8-Cyclo-7,8-dihydroguanosine 5'-triphosphate. GTP + S-Adenosyl-L-methionine + Reduced acceptor <=> (8S)-3',8-Cyclo-7,8-dihydroguanosine 5'-triphosphate + 5'-Deoxyadenosine + L-Methionine + Acceptor (R09394, EC 4.1.99.22). Catalysed by GTP 3',8-cyclase: Nhal_1436.
Step 2: (8S)-3',8-Cyclo-7,8-dihydroguanosine 5'-triphosphate => Precursor Z. (8S)-3',8-Cyclo-7,8-dihydroguanosine 5'-triphosphate + H2O <=> Precursor Z + Diphosphate (R11372, EC 4.6.1.17). Catalysed by cyclic pyranopterin monophosphate synthase: Nhal_0518.
Step 3: Precursor Z => Molybdopterin. Precursor Z + 2 Thiocarboxy-[sulfur-carrier protein] <=> Molybdopterin + 2 Sulfur-carrier protein (R09395, EC 2.8.1.12). Catalysed by molybdopterin synthase catalytic subunit: Nhal_0520.
Step 4: Molybdopterin => Adenylated molybdopterin. ATP + Molybdopterin <=> Diphosphate + Adenylated molybdopterin (R09726, EC 2.7.7.75). Catalysed by molybdopterin adenylyltransferase: Nhal_3539.
Step 5: Adenylated molybdopterin => Molybdoenzyme molybdenum cofactor. Adenylated molybdopterin + Molybdate <=> Molybdoenzyme molybdenum cofactor + AMP + H2O (R09735, EC 2.10.1.1). Catalysed by molybdopterin molybdotransferase: Nhal_2468.

Further reactions
- GTP => 2,5-Diamino-6-(5-phospho-D-ribosylamino)pyrimidin-4(3H)-one. GTP + 4 H2O <=> Formate + 2,5-Diamino-6-(5-phospho-D-ribosylamino)pyrimidin-4(3H)-one + 2 Orthophosphate (R00425, EC 3.5.4.25). Catalysed by 3,4-dihydroxy 2-butanone 4-phosphate synthase / GTP cyclohydrolase II: Nhal_2813.
- 7,8-Dihydroneopterin 3'-triphosphate => 6-Pyruvoyltetrahydropterin. 7,8-Dihydroneopterin 3'-triphosphate <=> 6-Pyruvoyltetrahydropterin + Triphosphate (R04286, EC 4.2.3.12). Catalysed by 6-pyruvoyltetrahydropterin/6-carboxytetrahydropterin synthase: Nhal_2797.
- 7,8-Dihydroneopterin => 7,8-Dihydroxanthopterin. 7,8-Dihydroneopterin + Oxygen <=> 7,8-Dihydroxanthopterin + Formate + Glycolaldehyde (R11037, EC 1.13.11.81). Catalysed by 7,8-dihydroneopterin aldolase/epimerase/oxygenase: Nhal_0031.
- 7,8-Dihydroneopterin <=> 7,8-Dihydromonapterin (R11073, EC 5.1.99.8). Catalysed by 7,8-dihydroneopterin aldolase/epimerase/oxygenase: Nhal_0031.
- Dihydrofolate <=> Folate. Dihydrofolate + NAD+ <=> Folate + NADH + H+ (R02235, EC 1.5.1.3). Catalysed by dihydrofolate reductase: Nhal_3903.
- Folate => Tetrahydrofolate. Tetrahydrofolate + 2 NAD+ <=> Folate + 2 NADH + 2 H+ (R00937, EC 1.5.1.3). Catalysed by dihydrofolate reductase: Nhal_3903.
- Tetrahydrofolate <=> THF-L-glutamate. ATP + Tetrahydrofolate + L-Glutamate <=> ADP + Orthophosphate + THF-L-glutamate (R00942, EC 6.3.2.17). Catalysed by dihydrofolate synthase / folylpolyglutamate synthase: Nhal_1972.
- Folate => Tetrahydrofolate. Tetrahydrofolate + 2 NADP+ <=> Folate + 2 NADPH + 2 H+ (R00940, EC 1.5.1.3). Catalysed by dihydrofolate reductase: Nhal_3903.
- Dihydrofolate <=> Folate. Dihydrofolate + NADP+ <=> Folate + NADPH + H+ (R02236, EC 1.5.1.3). Catalysed by dihydrofolate reductase: Nhal_3903.
- 4a-Hydroxytetrahydrobiopterin => Dihydrobiopterin. 4a-Hydroxytetrahydrobiopterin <=> Dihydrobiopterin + H2O (R04734, EC 4.2.1.96). Catalysed by 4a-hydroxytetrahydrobiopterin dehydratase: Nhal_3591, Nhal_0016.
- 7,8-Dihydrobiopterin => Tetrahydrobiopterin. Tetrahydrobiopterin + NADP+ <=> 7,8-Dihydrobiopterin + NADPH + H+ (R11765, EC 1.5.1.3). Catalysed by dihydrofolate reductase: Nhal_3903.
- Molybdoenzyme molybdenum cofactor => Guanylyl molybdenum cofactor. Molybdoenzyme molybdenum cofactor + GTP <=> Guanylyl molybdenum cofactor + Diphosphate (R11581, EC 2.7.7.77). Catalysed by molybdenum cofactor guanylyltransferase: Nhal_2469.
- Chorismate => 4-Amino-4-deoxychorismate. Chorismate + L-Glutamine <=> 4-Amino-4-deoxychorismate + L-Glutamate (R01716, EC 2.6.1.85). Catalysed by para-aminobenzoate synthetase component I: Nhal_3883.
- 4-Amino-4-deoxychorismate => 4-Aminobenzoate. 4-Amino-4-deoxychorismate <=> 4-Aminobenzoate + Pyruvate (R05553, EC 4.1.3.38). Catalysed by 4-amino-4-deoxychorismate lyase: Nhal_3120.
- 5,6,7,8-Tetrahydromethanopterin => Tetrahydrosarcinapterin. ATP + 5,6,7,8-Tetrahydromethanopterin + L-Glutamate <=> ADP + Orthophosphate + Tetrahydrosarcinapterin (R09594, EC 6.3.2.33). Catalysed by tetrahydromethanopterin:alpha-L-glutamate ligase: Nhal_3877.
- 5-Phospho-alpha-D-ribose 1-diphosphate + 4-Hydroxybenzoate => 4-(beta-D-Ribofuranosyl)phenol 5'-phosphate. 5-Phospho-alpha-D-ribose 1-diphosphate + 4-Hydroxybenzoate <=> 4-(beta-D-Ribofuranosyl)phenol 5'-phosphate + CO2 + Diphosphate (R11102, EC 2.4.2.54). Catalysed by beta-ribofuranosylaminobenzene 5'-phosphate synthase: Nhal_3873.
- THF-polyglutamate <=> THF-polyglutamate. ATP + THF-polyglutamate(n) + L-Glutamate <=> ADP + Orthophosphate + THF-polyglutamate(n+1) (R04241, EC 6.3.2.17). Catalysed by dihydrofolate synthase / folylpolyglutamate synthase: Nhal_1972.

Name of this pathway: Folate biosynthesis - Nitrosococcus halophilus
KEGG pathway nhl00790
Class: Metabolism > Metabolism of cofactors and vitamins

Modules complete in this genome
- Tetrahydrofolate biosynthesis, GTP => THF (M00126)
- Molybdenum cofactor biosynthesis, GTP => molybdenum cofactor (M00880)
- PreQ1 biosynthesis, GTP => 7-Aminomethyl-7-deazaguanine (M00988)
